One subsystem of Path2Models BMID000000142467, a genome-scale metabolic model of Oryza sativa subsp. japonica: 5 reactions and 8 genes.
The model assigns no subsystems; reactions are grouped by the KEGG pathway of their KEGG reaction, so a group may be only a fragment of its pathway. Arrows are two-way because the pipeline did not curate directions.

1. R07807_c, EC 3.2.1.23
   H2O + MNXM9338 <-> MNXM7904 + D-galactopyranose  (intracellular)
   Genes: Os05t0539400_01
   KEGG R07807

2. R07810_c, EC 3.2.1.52
   H2O + MNXM7904 <-> N-acetyl-D-galactosamine + MNXM9325  (intracellular)
   Genes: Os01t0891000_01 or Os03t0219400_01 or Os05t0115900_01 or Os05t0415700_01 or Os07t0575500_00
   KEGG R07810

3. R07809_c, EC 3.2.1.52
   H2O + MNXM9280 <-> N-acetyl-D-galactosamine + MNXM9325  (intracellular)
   Genes: Os01t0891000_01 or Os03t0219400_01 or Os05t0115900_01 or Os05t0415700_01 or Os07t0575500_00
   KEGG R07809

4. acetyl_CoA_heparan_alpha_D_glucosaminide_N_acetyltransferase, EC 2.3.1.78
   CoA + MNXM9324 <-> acetyl-CoA(4-) + MNXM9287  (intracellular)
   Genes: Os01t0931100_02
   KEGG R07815

5. R07816_c, EC 3.2.1.50
   H2O + MNXM9324 <-> N-acetyl-D-glucosamine + MNXM9329  (intracellular)
   Genes: Os04t0650900_01
   KEGG R07816

Genes: Os05t0539400_01, Os01t0931100_02, Os01t0891000_01, Os03t0219400_01, Os05t0115900_01, Os05t0415700_01, Os07t0575500_00, Os04t0650900_01

Subsystem: Glycosaminoglycan degradation